Riboflavin biosynthesis in Pedobacter xixiisoli

Class: Cofactor biosynthesis. Proteins placed by automatic annotation (unreviewed entries).

Sub-pathway: 2-hydroxy-3-oxobutyl phosphate from D-ribulose 5-phosphate
Step 1 of 1: 3,4-dihydroxy-2-butanone-4-phosphate synthase (EC 4.1.99.12); GTP cyclohydrolase II (EC 3.5.4.25). Genes: ribBA (SAMN06297358_2358, A0A286A0E4)
  D-ribulose 5-phosphate = (2S)-2-hydroxy-3-oxobutyl phosphate + formate + H(+) [RHEA:18457]
  GTP + 4 H2O = 2,5-diamino-6-hydroxy-4-(5-phosphoribosylamino)-pyrimidine + formate + 2 phosphate + 3 H(+) [RHEA:23704]

Sub-pathway: 5-amino-6-(D-ribitylamino)uracil from GTP
Step 2 of 4: diaminohydroxyphosphoribosylaminopyrimidine deaminase (EC 3.5.4.26); 5-amino-6-(5-phosphoribosylamino)uracil reductase (EC 1.1.1.193). Genes: SAMN06297358_1494 (A0A285ZXA8)
  2,5-diamino-6-hydroxy-4-(5-phosphoribosylamino)-pyrimidine + H2O + H(+) = 5-amino-6-(5-phospho-D-ribosylamino)uracil + NH4(+) [RHEA:21868]
  5-amino-6-(5-phospho-D-ribitylamino)uracil + NADP(+) = 5-amino-6-(5-phospho-D-ribosylamino)uracil + NADPH + H(+) [RHEA:17845]

Sub-pathway: riboflavin from 2-hydroxy-3-oxobutyl phosphate and 5-amino-6-(D-ribitylamino)uracil
Step 1 of 2: 6,7-dimethyl-8-ribityllumazine synthase (EC 2.5.1.78). Genes: ribH (SAMN06297358_2843, A0A286A8B2)
  (2S)-2-hydroxy-3-oxobutyl phosphate + 5-amino-6-(D-ribitylamino)uracil = 6,7-dimethyl-8-(1-D-ribityl)lumazine + phosphate + 2 H2O + H(+) [RHEA:26152]
